(S)-allantoin degradation in Pseudofrankia inefficax

Class: Nitrogen metabolism. Proteins placed by automatic annotation (unreviewed entries).

Sub-pathway: (S)-ureidoglycolate from allantoate (aminidohydrolase route)
Step 1 of 1: allantoicase (EC 3.5.3.4). Genes: alc (FraEuI1c_5886, E3IYC5)
  allantoate + H2O = (S)-ureidoglycolate + urea [RHEA:11016]
